Organism: Nostoc minutum NIES-26. Proteins placed by automatic annotation (unreviewed entries).

Sub-pathway: UMP from uracil
Step 1 of 1: uracil phosphoribosyltransferase (EC 2.4.2.9). Genes: upp (A6770_00725, A0A367QY69), A6770_00200 (A0A367QZY3)
  UMP + diphosphate = 5-phospho-alpha-D-ribose 1-diphosphate + uracil [RHEA:13017]

Pathway: UMP biosynthesis via salvage pathway (pyrimidine metabolism) in Nostoc minutum NIES-26.
